L-alanine biosynthesis I in Candidatus Gallimonas gallistercoris
Subsystem of SRR22360824_bin.21 (ParkinsonLab/Chicken_microbiome), a genome-scale metabolic model of Candidatus Gallimonas gallistercoris. It holds 3 reactions and 3 genes.

- 2-Oxoglutarate + L-Leucine <=> L-Glutamate + 4MOP in the cytosol. L-Leucine:2-oxoglutarate aminotransferase (EC 2.6.1.42), encoded by k141_3051_2035_923.
- 2-Oxoglutarate + L-Valine <=> L-Glutamate + 3-Methyl-2-oxobutanoate in the cytosol. L-Valine:2-oxoglutarate aminotransferase (EC 2.6.1.42), encoded by k141_204485_17714_18532.
- 2-Oxoglutarate + L-Isoleucine <=> L-Glutamate + 3MOP in the cytosol. L-Isoleucine:2-oxoglutarate aminotransferase (EC 2.6.1.42), encoded by k141_122065_148_1398.

Genes: k141_3051_2035_923, k141_204485_17714_18532, k141_122065_148_1398